MapMan bin: Cell cycle organisation > mitosis and meiosis > meiotic recombination > meiotic crossover > class I interference-sensitive crossover pathway
Species: Gossypium hirsutum
Database: MapMan bin assignment (PLAZA 5.0)
Identifier: 13.3.5.5.1
Parent bin: Cell cycle organisation > mitosis and meiosis > meiotic recombination > meiotic crossover
Child terms with annotated genes: Cell cycle organisation > mitosis and meiosis > meiotic recombination > meiotic crossover > class I interference-sensitive crossover pathway > DNA helicase (RCK/MER3) (2); Cell cycle organisation > mitosis and meiosis > meiotic recombination > meiotic crossover > class I interference-sensitive crossover pathway > MSH4-MSH5 Holliday junction stabilizing heterodimer (5); Cell cycle organisation > mitosis and meiosis > meiotic recombination > meiotic crossover > class I interference-sensitive crossover pathway > transverse filament protein of synaptonemal complex (ZYP1/ZIP1) (2); Cell cycle organisation > mitosis and meiosis > meiotic recombination > meiotic crossover > class I interference-sensitive crossover pathway > SHOC1-PTD heterodimer (4); Cell cycle organisation > mitosis and meiosis > meiotic recombination > meiotic crossover > class I interference-sensitive crossover pathway > accessory protein (SPO22/ZIP4) (2); Cell cycle organisation > mitosis and meiosis > meiotic recombination > meiotic crossover > class I interference-sensitive crossover pathway > double Holliday junction resolving protein (MLH3) (2); Cell cycle organisation > mitosis and meiosis > meiotic recombination > meiotic crossover > class I interference-sensitive crossover pathway > pachytene checkpoint protein (PCH2/CRC1) (2); Cell cycle organisation > mitosis and meiosis > meiotic recombination > meiotic crossover > class I interference-sensitive crossover pathway > accessory protein (HEI10/ZIP3) (3); Cell cycle organisation > mitosis and meiosis > meiotic recombination > meiotic crossover > class I interference-sensitive crossover pathway > accessory protein (BVF1) (2)

Cell cycle organisation > mitosis and meiosis > meiotic recombination > meiotic crossover > class I interference-sensitive crossover pathway > DNA helicase (RCK/MER3) (2):
- Gohir.A05G357600
- Gohir.D04G056500

Cell cycle organisation > mitosis and meiosis > meiotic recombination > meiotic crossover > class I interference-sensitive crossover pathway > MSH4-MSH5 Holliday junction stabilizing heterodimer (5):
Gohir.A12G215866, Gohir.D12G218532, Gohir.D05G372400, Gohir.A04G013900, Gohir.A12G215932

Cell cycle organisation > mitosis and meiosis > meiotic recombination > meiotic crossover > class I interference-sensitive crossover pathway > transverse filament protein of synaptonemal complex (ZYP1/ZIP1) (2):
Gohir.D05G229200, Gohir.A05G226500

Cell cycle organisation > mitosis and meiosis > meiotic recombination > meiotic crossover > class I interference-sensitive crossover pathway > SHOC1-PTD heterodimer (4):
Gohir.A05G328400, Gohir.A12G257850, Gohir.D05G329400, Gohir.D12G259200

Cell cycle organisation > mitosis and meiosis > meiotic recombination > meiotic crossover > class I interference-sensitive crossover pathway > accessory protein (SPO22/ZIP4) (2):
Gohir.A11G144000, Gohir.D11G150400

Cell cycle organisation > mitosis and meiosis > meiotic recombination > meiotic crossover > class I interference-sensitive crossover pathway > double Holliday junction resolving protein (MLH3) (2):
Gohir.D03G001700, Gohir.A02G178100

Cell cycle organisation > mitosis and meiosis > meiotic recombination > meiotic crossover > class I interference-sensitive crossover pathway > pachytene checkpoint protein (PCH2/CRC1) (2):
Gohir.A03G057200 Gohir.D03G109100

Cell cycle organisation > mitosis and meiosis > meiotic recombination > meiotic crossover > class I interference-sensitive crossover pathway > accessory protein (HEI10/ZIP3) (3):
Gohir.D01G038350, Gohir.A11G289500, Gohir.D11G302900

Cell cycle organisation > mitosis and meiosis > meiotic recombination > meiotic crossover > class I interference-sensitive crossover pathway > accessory protein (BVF1) (2):
- Gohir.A08G068100
- Gohir.D08G076500
